A KEGG organism pathway
Organism: Leptolyngbya boryana (Prokaryotes > Bacteria > Cyanobacteriota > Leptolyngbya)
Derived from the reference map by orthology, which does not show that the pathway is active here.

Reactions:
- dTDP-glucose => dTDP-4-oxo-6-deoxy-D-glucose. dTDP-glucose <=> dTDP-4-oxo-6-deoxy-D-glucose + H2O (R06513, EC 4.2.1.46). Catalysed by dTDP-glucose 4,6-dehydratase: LBWT_28860.
- D-Glucose 1-phosphate <=> D-Glucose 6-phosphate (R08639, EC 5.4.2.2). Catalysed by phosphoglucomutase: LBWT_20850.
- 1D-myo-Inositol 3-phosphate => myo-Inositol. 1D-myo-Inositol 3-phosphate + H2O <=> myo-Inositol + Orthophosphate (R01187, EC 3.1.3.25). Catalysed by myo-inositol-1(or 4)-monophosphatase: LBWT_290, LBWT_50460.
- D-Glucose => D-Glucose 6-phosphate. ATP + D-Glucose <=> ADP + D-Glucose 6-phosphate (R00299, EC 2.7.1.2). Catalysed by glucokinase: LBWT_21060, LBWT_56240, LBWT_56270; glucokinase: LBWT_470.

This pathway is Streptomycin biosynthesis - Leptolyngbya boryana.
KEGG pathway lbo00521
Class: Metabolism > Biosynthesis of other secondary metabolites

Streptomycin is an aminocyclitol-aminoglycoside antibiotic produced by Streptomyces griseus. Streptomycin consists of aminocyclitol (streptidine), 6-deoxyhexose (streptose), and N-methyl-L-glucosamine moieties, which are formed by independent biosynthetic pathways. All of the moieties are derived from D-glucose. The streptidine moiety is synthesized via myo-inositol, which is then oxidized at C-1 and transaminated to give scyllo-inosamine. After phosphorylation, the compound is transamidinated by arginine. The same procedure is repeated at the C-3 position. The streptose moiety is made from D-glucose via a dTDP-glucose pathway. The exact biosynthetic route for the N-methyl-L-glucosamine moiety is unknown, though the biosynthetic gene cluster have been proposed.
